# Streptomycin biosynthesis - Methanothrix thermoacetophila
KEGG pathway mtp00521
Organism: Methanothrix thermoacetophila (Prokaryotes > Archaea > Methanobacteriota > Methanothrix)
Derived from the reference map by orthology, which does not show that the pathway is active here.
Class: Metabolism > Biosynthesis of other secondary metabolites

[dTDP-L-Rha biosynthesis, Glc-1P => dTDP-L-Rha (module M00793, complete in this genome)]
1. D-Glucose 1-phosphate => dTDP-glucose. dTTP + D-Glucose 1-phosphate <=> Diphosphate + dTDP-glucose (R02328, EC 2.7.7.24). Catalysed by glucose-1-phosphate thymidylyltransferase: Mthe_0954, Mthe_1679; UDP-N-acetylglucosamine diphosphorylase / glucose-1-phosphate thymidylyltransferase / UDP-N-acetylgalactosamine diphosphorylase / glucosamine-1-phosphate N-acetyltransferase / galactosamine-1-phosphate N-acetyltransferase: Mthe_0901.
2. dTDP-glucose => dTDP-4-oxo-6-deoxy-D-glucose. dTDP-glucose <=> dTDP-4-oxo-6-deoxy-D-glucose + H2O (R06513, EC 4.2.1.46). Catalysed by dTDP-glucose 4,6-dehydratase: Mthe_0956.
3. dTDP-4-oxo-6-deoxy-D-glucose <=> dTDP-4-dehydro-beta-L-rhamnose (R06514, EC 5.1.3.13). Catalysed by dTDP-4-dehydrorhamnose 3,5-epimerase: Mthe_0955.
4. dTDP-4-dehydro-beta-L-rhamnose => dTDP-L-rhamnose. dTDP-L-rhamnose + NADP+ <=> dTDP-4-dehydro-beta-L-rhamnose + NADPH + H+ (R02777, EC 1.1.1.133). Catalysed by dTDP-4-dehydrorhamnose reductase: Mthe_0953.

[Further reactions]
D-Glucose 1-phosphate <=> D-Glucose 6-phosphate (R08639, EC 5.4.2.2). Catalysed by phosphomannomutase / phosphoglucomutase: Mthe_1258.
D-Glucose 6-phosphate <=> 1D-myo-Inositol 3-phosphate (R07324, EC 5.5.1.4). Catalysed by myo-inositol-1-phosphate synthase: Mthe_0276.
1D-myo-Inositol 3-phosphate => myo-Inositol. 1D-myo-Inositol 3-phosphate + H2O <=> myo-Inositol + Orthophosphate (R01187, EC 3.1.3.25). Catalysed by myo-inositol-1(or 4)-monophosphatase: Mthe_0841.

[Modules complete in this genome]
dTDP-L-Rha biosynthesis, Glc-1P => dTDP-L-Rha (M00793)
